D-Amino acid metabolism - Trichlorobacter ammonificans
KEGG pathway tamm00470
Organism: Trichlorobacter ammonificans (Prokaryotes > Bacteria > Thermodesulfobacteriota > Trichlorobacter)
Projected from a reference pathway through KEGG orthologs, so not all of it need apply to this organism.
Class: Metabolism > Metabolism of other amino acids

Reactions
L-Alanine <=> D-Alanine (R00401, EC 5.1.1.1). Catalysed by alanine racemase: alr (GEAMG1_0304).
D-Alanine => D-Alanyl-D-alanine. ATP + 2 D-Alanine <=> ADP + Orthophosphate + D-Alanyl-D-alanine (R01150, EC 6.3.2.4). Catalysed by D-alanine-D-alanine ligase: ddlB (GEAMG1_2417).
D-Glutamine => D-Glutamate. D-Glutamine + H2O <=> D-Glutamate + Ammonia (R01579, EC 3.5.1.2). Catalysed by phosphoribosylformylglycinamidine synthase subunit PurQ / glutaminase: purQ (GEAMG1_1278).
D-Glutamate => UDP-N-acetylmuramoyl-L-alanyl-D-glutamate. ATP + UDP-N-acetylmuramoyl-L-alanine + D-Glutamate <=> ADP + Orthophosphate + UDP-N-acetylmuramoyl-L-alanyl-D-glutamate (R02783, EC 6.3.2.9). Catalysed by UDP-N-acetylmuramoylalanine--D-glutamate ligase: murD (GEAMG1_2412).
L-Glutamate <=> D-Glutamate (R00260, EC 5.1.1.3). Catalysed by glutamate racemase: murI (GEAMG1_2073).
LL-2,6-Diaminoheptanedioate <=> meso-2,6-Diaminoheptanedioate (R02735, EC 5.1.1.7). Catalysed by diaminopimelate epimerase: dapF (GEAMG1_2826).
meso-2,6-Diaminoheptanedioate => L-Lysine. meso-2,6-Diaminoheptanedioate <=> L-Lysine + CO2 (R00451, EC 4.1.1.20). Catalysed by diaminopimelate decarboxylase: GEAMG1_0267.
